A KEGG organism pathway
Organism: Paenibacillus litoralis MBLB4367 (Prokaryotes > Bacteria > Bacilli > Caryophanales)
Derived from the reference map by orthology, which does not show that the pathway is active here.
Only part of this genome's gene assignments is listed here.

## Reactions
  L-Methionine => S-Adenosyl-L-methionine. Orthophosphate + Diphosphate + S-Adenosyl-L-methionine <=> ATP + L-Methionine + H2O (R00177, EC 2.5.1.6). Catalysed by S-adenosylmethionine synthetase: metK (ACKGJP_00480).
  Tetrahydrofolate <=> 5,10-Methylenetetrahydrofolate. [Protein]-S8-aminomethyldihydrolipoyllysine + Tetrahydrofolate <=> Dihydrolipoylprotein + 5,10-Methylenetetrahydrofolate + Ammonia (R04125, EC 2.1.2.10). Catalysed by glycine cleavage system T protein (aminomethyltransferase): gcvT (ACKGJP_17865).
  5,10-Methenyltetrahydrofolate => Folinic acid. Folinic acid <=> 5,10-Methenyltetrahydrofolate + H2O (R02300, EC 2.1.2.10). Catalysed by glycine cleavage system T protein (aminomethyltransferase): gcvT.
  10-Formyltetrahydrofolate => Tetrahydrofolate. 10-Formyltetrahydrofolate + H2O <=> Formate + Tetrahydrofolate (R00944, EC 3.5.1.10). Catalysed by formyltetrahydrofolate deformylase: purU (ACKGJP_04465).

The pathway described above: One carbon pool by folate - Paenibacillus litoralis MBLB4367
KEGG pathway plir00670
Class: Metabolism > Metabolism of cofactors and vitamins
